Organism: Globodera pallida. Proteins placed by automatic annotation (unreviewed entries).

Sub-pathway: N-formimidoyl-L-glutamate from L-histidine
Step 1 of 3: histidine ammonia-lyase (EC 4.3.1.3). Genes: A0A183BYB6, A0A183CHM3
  L-histidine = trans-urocanate + NH4(+) [RHEA:21232]
Step 2 of 3: urocanate hydratase (EC 4.2.1.49). Genes: A0A183CGZ4, A0A183CHA4
  4-imidazolone-5-propanoate = trans-urocanate + H2O [RHEA:13101]
Step 3 of 3: imidazolonepropionase (EC 3.5.2.7); histidine ammonia-lyase (EC 4.3.1.3). Genes: A0A183CGZ3
  4-imidazolone-5-propanoate + H2O = N-formimidoyl-L-glutamate [RHEA:23660]
  L-histidine = trans-urocanate + NH4(+) [RHEA:21232]

Pathway: L-histidine degradation into L-glutamate (amino-acid degradation) in Globodera pallida.
